A KEGG organism pathway
Organism: Pseudomonas putida DOT-T1E (Prokaryotes > Bacteria > other Gammaproteobacteria > Pseudomonas)
Derived from the reference map by orthology, which does not show that the pathway is active here.

Genes
  T1E_5620: Ku family containing protein [K10979]
  T1E_5615: ATP-dependent DNA ligase [K01971; EC 6.5.1.1]

The pathway described above: Non-homologous end-joining - Pseudomonas putida DOT-T1E
KEGG pathway ppx03450
Class: Genetic Information Processing > Replication and repair
